One subsystem of AGORA2 Fusicatenibacter saccharivorans ERR1022437, a genome-scale metabolic model of Fusicatenibacter saccharivorans ERR1022437, version 2.01: 11 reactions and 13 genes.

reaction | equation | compartment | EC | gene rule | PMID
N-Acetylglucosamine-6-Phosphate Deacetylase | N-acetyl-D-glucosamine 6-phosphate(2-) + H2O → Acetate + D-Glucosamine 6-phosphate | cytosol | 3.5.1.25 | ERR1022437.contigs.RAST.CDS.1806 | -
Glucosamine-6-Phosphate Deaminase | D-Glucosamine 6-phosphate + H2O → D-Fructose 6-phosphate + Ammonium | cytosol | 3.5.99.6 | ERR1022437.contigs.RAST.CDS.1807 | -
Glutamine-Fructose-6-Phosphate Transaminase | D-Fructose 6-phosphate + L-glutamine → D-Glucosamine 6-phosphate + L-glutamate | cytosol | 2.6.1.16 | ERR1022437.contigs.RAST.CDS.3320 or ERR1022437.contigs.RAST.CDS.1921 | -
Hexosaminidase | N,N-diacetylchitobiose + H2O ⇌ 2 N-acetyl-D-glucosamine | cytosol | 3.2.1.52 | ERR1022437.contigs.RAST.CDS.2121 | -
N-Acetylglucosamine 2-Epimerase | N-acetyl-D-glucosamine ⇌ N-acetyl-D-mannosamine | cytosol | 5.1.3.8 | ERR1022437.contigs.RAST.CDS.733 | -
UDP-N-Acetylglucosamine Diphosphorylase | N-Acetyl-D-glucosamine 1-phosphate + H+ + UTP → Diphosphate + UDP-N-acetyl-alpha-D-glucosamine(2-) | cytosol | 2.7.7.23 | ERR1022437.contigs.RAST.CDS.2365 and unknown gene | -
UDP-N-acetylglucosamine 2-epimerase | UDP-N-acetyl-alpha-D-glucosamine(2-) ⇌ UDP-N-acetyl-D-mannosamine | cytosol | 5.1.3.14 | - | -
beta-1,4-N-acetylmannosaminyltransferase | UDP-N-acetyl-D-mannosamine + Undecaprenyl diphospho N-acetyl-glucosamine ⇌ N-Acetyl-beta-D-mannosaminyl-1,4-N-acetyl-D- glucosaminyldiphosphoundecaprenol + H+ + UDP | cytosol | 2.4.1.187 | ERR1022437.contigs.RAST.CDS.1313 | -
UDP-N-Acetylglucosamine 4-Epimerase | UDP-N-acetyl-alpha-D-glucosamine(2-) ⇌ UDP-N-acetyl-D-galactosamine(2-) | cytosol | 5.1.3.7 | ERR1022437.contigs.RAST.CDS.1861 or ERR1022437.contigs.RAST.CDS.2236 | -
UDP-N-acetylglucosamine 1-carboxyvinyltransferase (EC 2.5.1.7) | Phosphoenolpyruvate + UDP-N-acetyl-alpha-D-glucosamine(2-) ⇌ phosphate + UDP-N-acetyl-3-O-(1-carboxyvinyl)-D-glucosamine | cytosol | 2.5.1.7 | ERR1022437.contigs.RAST.CDS.2191 or ERR1022437.contigs.RAST.CDS.2667 | -
UDPgalactopyranose mutase | UDP-D-galactose(2-) → UDP-D-galacto-1,4-furanose | cytosol | 5.4.99.9 | ERR1022437.contigs.RAST.CDS.1691 | -

Subsystem: Aminosugar metabolism